Organism: Mus musculus
Source: Rat Genome Database disease ontology annotations
Evidence codes: ISO sequence orthology

Genes annotated directly (6):
- Sco2 (SCO2 cytochrome c oxidase assembly protein): ISO from ClinVar PMID:10852545
- Ncaph2 (non-SMC condensin II complex, subunit H2): ISO from ClinVar PMID:23643385
- mt-Tw (tRNA tryptophan, mitochondrial): ISO from ClinVar PMID:15054399
- Tymp (thymidine phosphorylase): ISO from ClinVar PMID:10852545
- Polg (polymerase (DNA directed), gamma): ISO from ClinVar PMID:11431686; ISO from ClinVar PMID:11555352; ISO from ClinVar PMID:14745080; 1 more
- Rrm2b (ribonucleotide reductase M2 B (TP53 inducible)): ISO from OMIM; ISO from ClinVar PMID:06; ISO from ClinVar PMID:12859174; 1 more

Disease: mitochondrial DNA depletion syndrome 8A
A mitochondrial DNA depletion syndrome that is characterized by neonatal hypotonia, lactic acidosis, and neurologic deterioration, and has material basis in autosomal recessive inheritance of homozygous or compound heterozygous mutation in the ribonucleotide reductase regulatory TP53 inducible subunit M2B gene on chromosome 8q22.
Identifier: DOID:0080127
Synonyms: mitochondrial DNA depletion syndrome 8A (encephalomyopathic type with renal tubulopathy); mitochondrial DNA depletion syndrome, encephalomyopathic form, with renal tubulopathy, autosomal recessive; mitochondrial myopathy with sensorimotor polyneuropathy, ophthalmoplegia, and pseudo-obstruction; mitochondrial neurogastrointestinal encephalopathy disease; mitochondrial neurogastrointestinal encephalopathy syndrome; MNGIE Disease
Parent terms: is a autosomal recessive disease; is a intestinal pseudo-obstruction; is a syndrome; is a mitochondrial encephalomyopathy; is a Mitochondrial DNA Depletion Syndrome, MNGIE Type
